A KEGG organism pathway
Organism: Gorilla gorilla gorilla (western lowland gorilla) (Eukaryotes > Animals > Mammals > Primates)
Projected from a reference pathway through KEGG orthologs, so not all of it need apply to this organism.

Interactions and regulation (reference wiring, genes placed by orthology)
  IL1B activates IL1R1/IL1RAP.
  IL1R1/IL1RAP indirectly activates MAPK12 group (MAPK12, MAPK11, MAPK13, MAPK14) and MTOR.
  MTOR indirectly induces expression of IRF4, RORC and RORA.
  MAPK12 group indirectly induces expression of IRF4, RORC and RORA.
  TGFB1 activates TGFBR1/TGFBR2.
  TGFBR1/TGFBR2 activates SMAD2/SMAD3/SMAD4.
  SMAD2/SMAD3/SMAD4 induces expression of RORC, RORA and IL23R/IL12RB1.
  IL21 activates the complex of JAK1/JAK3 + IL21R/IL2RG.
  IL6 activates the complex of JAK1/JAK2 + IL6R/IL6ST.
  IL23A activates the complex of JAK2 + TYK2 + IL23R/IL12RB1.
  IL21R/IL2RG activates STAT3.
  STAT3 induces expression of RORC, RORA, HIF1A, IL23R/IL12RB1, IL17A, IL17F, IL21 and IL22.
  IL6R/IL6ST activates STAT3.
  IL23R/IL12RB1 activates STAT3.
  CD4 binds LCK.
  LCK activates ZAP70.
  ZAP70 activates LAT.
  LAT activates PLCG1.
  LAT indirectly activates MAPK3/MAPK1, MAPK12 group and MAPK8/MAPK10/MAPK9.
  PLCG1 activates D-myo-Inositol 1,4,5-trisphosphate and Diacylglycerol.
  Diacylglycerol activates PRKCQ.
  MAPK12 group activates JUN by phosphorylation.
  MAPK3/MAPK1 activates FOS by phosphorylation.
  MAPK8/MAPK10/MAPK9 activates JUN by phosphorylation.
  Calcium cation activates PPP3CB group (PPP3CB, PPP3CA, PPP3CC, PPP3R2, PPP3R1).
  PPP3CB group activates NFATC2/NFATC1/NFATC3 by dephosphorylation.
  NFATC2/NFATC1/NFATC3 induces expression of IL17A, IL17F, IL21 and IL22.
  The complex of HSP90AB1 group (HSP90AB1, HSP90AA1, 109029337 [HSP90A], 115936257 [HSP90A]) + AHR indirectly activates IL17A, IL17F, IL21 and IL22.
  The complex of RORC + RORA induces expression of IL17A, IL17F, IL21 and IL22.
  The complex of 101135313 [TRBV]/101137374 [TRBV] + CD3E + CD3G + CD3D + CD247 binds ZAP70.
  CHUK group (CHUK, IKBKB, IKBKG, 115932121 [IKBKG]) phosphorylates NFKBIB/NFKBIA/NFKBIE.
  IL4 activates the complex of JAK1/JAK3 + IL4R/IL2RG.
  IL4R/IL2RG activates STAT6.
  STAT6 induces expression of GATA3.
  GATA3 represses expression of RORC.
  IL27/EBI3 activates the complex of IL27RA + JAK1/JAK2 + TYK2.
  IFNG activates the complex of JAK1/JAK2 + IFNGR1/IFNGR2.
  IL27RA activates STAT1.
  STAT1 induces expression of TBX21.
  IFNGR1/IFNGR2 activates STAT1.
  TBX21 inhibits RUNX1.
  RUNX1 induces expression of RORC.
  SMAD2/SMAD3/SMAD4 induces expression of FOXP3.
  IL2 activates the complex of JAK1/JAK3 + IL2RA/IL2RB/IL2RG.
  Retinoate indirectly activates the complex of RARA + RXRA/RXRB/RXRG.
  The complex of RARA + RXRA/RXRB/RXRG induces expression of FOXP3.
  IL2RA/IL2RB/IL2RG activates STAT5A/STAT5B.
  STAT5A/STAT5B induces expression of FOXP3.
  FOXP3 binds RUNX1.
  FOXP3 inhibits RORC.
  RORC induces expression of IL17A, IL17F, IL21 and IL22.

Genes
  PLCG1 (101135199): 1-phosphatidylinositol 4,5-bisphosphate phosphodiesterase gamma-1 isoform X1 [K01116; EC 3.1.4.11]
  NFKB1 (101153465): nuclear factor NF-kappa-B p105 subunit isoform X1 [K02580]
  NFKBIB (101149500): NF-kappa-B inhibitor beta isoform X1 [K02581]
  HSP90AB1 (101143849): heat shock protein HSP 90-beta [K04079]
  HSP90AA1 (109025530): heat shock protein HSP 90-alpha [K04079]
  109029337: heat shock protein HSP 90-beta-like [K04079]
  115936257: LOW QUALITY PROTEIN: heat shock protein HSP 90-alpha-like [K04079]
  PPP3CB (101132713): serine/threonine-protein phosphatase 2B catalytic subunit beta isoform isoform X1 [K04348; EC 3.1.3.16]
  PPP3CA (101144930): serine/threonine-protein phosphatase 2B catalytic subunit alpha isoform isoform X1 [K04348; EC 3.1.3.16]
  PPP3CC (101146305): serine/threonine-protein phosphatase 2B catalytic subunit gamma isoform isoform X1 [K04348; EC 3.1.3.16]
  MAPK3 (101135988): LOW QUALITY PROTEIN: mitogen-activated protein kinase 3 [K04371; EC 2.7.11.24]
  MAPK1 (101140164): mitogen-activated protein kinase 1 [K04371; EC 2.7.11.24]
  FOS (101127590): proto-oncogene c-Fos [K04379]
  IL1R1 (101133600): interleukin-1 receptor type 1 isoform X1 [K04386]
  TGFBR2 (101146131): TGF-beta receptor type-2 isoform X2 [K04388; EC 2.7.11.30]
  MAPK8 (101124033): mitogen-activated protein kinase 8 isoform X2 [K04440; EC 2.7.11.24]
  MAPK10 (101133141): mitogen-activated protein kinase 10 isoform X1 [K04440; EC 2.7.11.24]
  MAPK9 (101152026): mitogen-activated protein kinase 9 isoform X1 [K04440; EC 2.7.11.24]
  MAPK12 (101134492): mitogen-activated protein kinase 12 isoform X1 [K04441; EC 2.7.11.24]
  MAPK11 (101134843): mitogen-activated protein kinase 11 [K04441; EC 2.7.11.24]
  MAPK13 (101148438): mitogen-activated protein kinase 13 isoform X3 [K04441; EC 2.7.11.24]
  MAPK14 (101152640): mitogen-activated protein kinase 14 isoform X1 [K04441; EC 2.7.11.24]
  NFATC1 (101147593): nuclear factor of activated T-cells, cytoplasmic 1 isoform X1 [K04446]
  NFATC1 (115931411): nuclear factor of activated T-cells, cytoplasmic 1 isoform X1 [K04446]
  JAK2 (101149427): tyrosine-protein kinase JAK2 isoform X1 [K04447; EC 2.7.10.2]
  JUN (101145729): transcription factor AP-1 [K04448]
  CHUK (101137405): inhibitor of nuclear factor kappa-B kinase subunit alpha isoform X1 [K04467; EC 2.7.11.10]
  SMAD2 (101154310): mothers against decapentaplegic homolog 2 isoform X1 [K04500]
  SMAD4 (101153595): mothers against decapentaplegic homolog 4 isoform X1 [K04501]
  IL1B (101130571): interleukin-1 beta [K04519]
  TGFBR1 (101128510): TGF-beta receptor type-1 [K04674; EC 2.7.11.30]
  IFNG (101151755): interferon gamma [K04687]
  STAT3 (101135038): signal transducer and activator of transcription 3 isoform X1 [K04692]
  IL1RAP (101126854): interleukin-1 receptor accessory protein isoform X1 [K04723]
  NFKBIA (101128204): NF-kappa-B inhibitor alpha [K04734]
  RELA (101150285): transcription factor p65 [K04735]
  IL6R (101130311): interleukin-6 receptor subunit alpha isoform X1 [K05055]
  IL6ST (101153224): interleukin-6 receptor subunit beta isoform X1 [K05060]
  IL12RB1 (101134933): interleukin-12 receptor subunit beta-1 isoform X1 [K05063]
  IL23R (101143774): interleukin-23 receptor [K05065]
  IL2RA (101126210): interleukin-2 receptor subunit alpha isoform X1 [K05068]
  IL2RB (101139583): interleukin-2 receptor subunit beta [K05069]
  IL2RG (129529998): cytokine receptor common subunit gamma [K05070]
  IL4R (101124934): interleukin-4 receptor subunit alpha isoform X1 [K05071]
  IL21R (101129403): interleukin-21 receptor [K05075]
  IFNGR1 (101150227): interferon gamma receptor 1 isoform X1 [K05132]
  IFNGR2 (101144355): interferon gamma receptor 2 [K05133]
  IL6 (101151687): interleukin-6 isoform X1 [K05405]
  IL23A (101146347): interleukin-23 subunit alpha [K05426]
  IL2 (101132394): interleukin-2 [K05429]
  IL4 (101140015): interleukin-4 isoform X1 [K05430]
  IL21 (101133146): interleukin-21 [K05434]
  IL22 (101152715): interleukin-22 [K05445]
  IL17A (101142509): interleukin-17A [K05489]
  IL17F (101143595): interleukin-17F [K05494]
  LCK (101151112): tyrosine-protein kinase Lck isoform X2 [K05856; EC 2.7.10.2]
  NFKBIE (101144571): NF-kappa-B inhibitor epsilon [K05872]
  PPP3R2 (101144871): calcineurin subunit [K06268]
  PPP3R1 (115933538): calcineurin subunit [K06268]
  CD3D (101150395): T-cell surface glycoprotein CD3 delta chain [K06450]
  CD3E (101149676): T-cell surface glycoprotein CD3 epsilon chain [K06451]
  CD3G (101151025): T-cell surface glycoprotein CD3 gamma chain isoform X3 [K06452]
  CD247 (101133929): T-cell surface glycoprotein CD3 zeta chain isoform X1 [K06453]
  CD4 (101130322): T-cell surface glycoprotein CD4 isoform X1 [K06454]
  101128237: MHC class II antigen [K06752]
  101131235: MHC class II antigen [K06752]
  101132303: MHC class II antigen [K06752]
  101133052: MHC class II antigen [K06752]
  101133995: MHC class II antigen [K06752]
  101134815: MHC class II antigen [K06752]
  101137108: MHC class II antigen [K06752]
  101139685: MHC class II antigen [K06752]
  MHC-DMB (101140024): HLA class II histocompatibility antigen, DM beta chain isoform X1 [K06752]
  101140641: MHC class II antigen [K06752]
  101141025: MHC class II antigen [K06752]
  101141395: MHC class II antigen [K06752]
  109027175: MHC class II antigen [K06752]
  115934980: HLA class II histocompatibility antigen, DRB1-1 beta chain-like [K06752]
  115935014: MHC class II antigen [K06752]
  134758703: MHC class II antigen [K06752]
  MTOR (101138990): serine/threonine-protein kinase mTOR [K07203; EC 2.7.11.1]
  IKBKB (101141659): inhibitor of nuclear factor kappa-B kinase subunit beta isoform X1 [K07209; EC 2.7.11.10]
  IKBKG (101145841): NF-kappa-B essential modulator isoform X1 [K07210]
  115932121: NF-kappa-B essential modulator-like [K07210]
  ZAP70 (101139136): tyrosine-protein kinase ZAP-70 [K07360; EC 2.7.10.2]
  LAT (101138805): linker for activation of T-cells family member 1 isoform X1 [K07362]
  HIF1A (101136350): hypoxia-inducible factor 1-alpha isoform X1 [K08268]
  RUNX1 (101124359): runt-related transcription factor 1 isoform X1 [K08367]
  RXRA (101128749): retinoic acid receptor RXR-alpha isoform X2 [K08524]
  RXRB (101143109): retinoic acid receptor RXR-beta isoform X2 [K08525]
  RXRG (101152695): retinoic acid receptor RXR-gamma isoform X2 [K08526]
  RARA (101149605): retinoic acid receptor alpha isoform X2 [K08527]
  RORA (101125058): nuclear receptor ROR-alpha isoform X1 [K08532]
  RORC (101137045): nuclear receptor ROR-gamma isoform X2 [K08534]
  AHR (101138221): aryl hydrocarbon receptor [K09093]
  IRF4 (101143839): interferon regulatory factor 4 isoform X1 [K09445]
  FOXP3 (101130276): forkhead box protein P3 isoform X2 [K10163]
  TBX21 (101151533): T-box transcription factor TBX21 [K10166]
  101135313: uncharacterized protein LOC101135313 [K10785]
  101137374: uncharacterized protein LOC101137374 [K10785]
  JAK1 (101133331): tyrosine-protein kinase JAK1 [K11217; EC 2.7.10.2]
  JAK3 (129528931): tyrosine-protein kinase JAK3 [K11218; EC 2.7.10.2]
  TYK2 (101129051): non-receptor tyrosine-protein kinase TYK2 isoform X1 [K11219; EC 2.7.10.2]
  STAT1 (101131770): signal transducer and activator of transcription 1-alpha/beta [K11220]
  STAT5A (101134686): signal transducer and activator of transcription 5A [K11223]
  STAT5B (101128930): signal transducer and activator of transcription 5B isoform X2 [K11224]
  STAT6 (101130575): signal transducer and activator of transcription 6 isoform X2 [K11225]
  TGFB1 (101124474): transforming growth factor beta-1 proprotein isoform X2 [K13375]
  NFATC2 (101131247): nuclear factor of activated T-cells, cytoplasmic 2 isoform X1 [K17332]
  NFATC3 (101142854): nuclear factor of activated T-cells, cytoplasmic 3 isoform X1 [K17333]
  GATA3 (101134860): trans-acting T-cell-specific transcription factor GATA-3 isoform X1 [K17895]
  PRKCQ (101127426): protein kinase [K18052; EC 2.7.11.13]
  IL27RA (101130755): interleukin-27 receptor subunit alpha isoform X1 [K19598]
  IL27 (101133023): LOW QUALITY PROTEIN: interleukin-27 subunit alpha [K22629]
  SMAD3 (109025264): mothers against decapentaplegic homolog 3 isoform X1 [K23605]
  EBI3 (129528840): interleukin 27 subunit beta [K24476]

This pathway is Th17 cell differentiation - Gorilla gorilla gorilla (western lowland gorilla).
KEGG pathway ggo04659
Class: Organismal Systems > Immune system
